L-phenylalanine degradation in Flavobacterium cheongpyeongense

Class: Amino-acid degradation. Proteins placed by automatic annotation (unreviewed entries).

Other members. Genes: fahA (DMB65_07530, A0A2V4BRI6)
